Tricarboxylic acid cycle in Melaminivora suipulveris

Class: Carbohydrate metabolism. Proteins placed by automatic annotation (unreviewed entries).

Sub-pathway: isocitrate from oxaloacetate
Step 1 of 2: citrate synthase (unknown stereospecificity) (EC 2.3.3.16); citrate (Si)-synthase (EC 2.3.3.1). Genes: gltA (C6568_02130, A0A2R3Q8U9)
  oxaloacetate + acetyl-CoA + H2O = citrate + CoA + H(+) [RHEA:16845]
Step 2 of 2: aconitate hydratase (EC 4.2.1.3). Genes: acnA (C6568_14275, A0A2R3QER6)
  citrate = D-threo-isocitrate [RHEA:10336]
Step 2 of 2: aconitate hydratase (EC 4.2.1.3); 2-methylisocitrate dehydratase (EC 4.2.1.99). Genes: acnB (C6568_02080, A0A2R3Q8T9)
  citrate = D-threo-isocitrate [RHEA:10336]
  (2S,3R)-3-hydroxybutane-1,2,3-tricarboxylate = 2-methyl-cis-aconitate + H2O [RHEA:17941]

Sub-pathway: succinate from succinyl-CoA (ligase route)
Step 1 of 1: succinate--CoA ligase (ADP-forming) (EC 6.2.1.5); succinate--CoA ligase (GDP-forming) (EC 6.2.1.4). Genes: sucD (C6568_10285, A0A2R3QCV6), sucC (C6568_10290, A0A2R3QD59)
  succinate + ATP + CoA = succinyl-CoA + ADP + phosphate [RHEA:17661]
  GTP + succinate + CoA = succinyl-CoA + GDP + phosphate [RHEA:22120]

Sub-pathway: fumarate from succinate (eukaryal route)
Step 1 of 1: succinate dehydrogenase (EC 1.3.5.1). Genes: C6568_02115 (A0A2R3Q8S4)
  a quinone + succinate = fumarate + a quinol [RHEA:40523]

Sub-pathway: (S)-malate from fumarate
Step 1 of 1: fumarate hydratase (EC 4.2.1.2). Genes: fumC (C6568_14080, A0A2R3QEY1)
  (S)-malate = fumarate + H2O [RHEA:12460]

Not placed at a step:
Other members. Genes: sdhD (C6568_02110, A0A2R3Q8S1)
